Siroheme biosynthesis in Desulfosporosinus youngiae DSM 17734

Class: Porphyrin-containing compound metabolism. Proteins placed by automatic annotation (unreviewed entries).

Sub-pathway: sirohydrochlorin from precorrin-2
Step 1 of 1: precorrin-2 dehydrogenase (EC 1.3.1.76). Genes: DesyoDRAFT_1207 (H5XTB6)
  precorrin-2 + NAD(+) = sirohydrochlorin + NADH + 2 H(+) [RHEA:15613]
